L-alanine degradation via dehydrogenase pathway in Sphaerisporangium krabiense

Class: Amino-acid degradation. Proteins placed by automatic annotation (unreviewed entries).

Sub-pathway: NH(3) and pyruvate from L-alanine
Step 1 of 1: alanine dehydrogenase (EC 1.4.1.1). Genes: BJ981_004742 (A0A7W8Z7S9), BJ981_000247 (A0A7W9DMQ6)
  L-alanine + NAD(+) + H2O = pyruvate + NH4(+) + NADH + H(+) [RHEA:18405]
